Chloroalkane and chloroalkene degradation - Urechidicola croceus
KEGG pathway lul00625
Organism: Urechidicola croceus (Prokaryotes > Bacteria > Bacteroidota > Urechidicola)
Projected from a reference pathway through KEGG orthologs, so not all of it need apply to this organism.
Only part of this genome's gene assignments is listed here.
Class: Metabolism > Xenobiotics biodegradation and metabolism

## Reactions
  Chloroacetaldehyde => Chloroacetic acid. Chloroacetaldehyde + NAD+ + H2O <=> Chloroacetic acid + NADH + H+ (R05286, EC 1.2.1.3). Catalysed by aldehyde dehydrogenase (NAD+): LPB138_01725.
  trans-3-Chloroallyl aldehyde => trans-3-Chloroacrylic acid. trans-3-Chloroallyl aldehyde + H2O <=> trans-3-Chloroacrylic acid + 2 H+ (R05237, EC 1.2.1.3). Catalysed by aldehyde dehydrogenase (NAD+): LPB138_01725.
  cis-3-Chloroallyl aldehyde => cis-3-Chloroacrylic acid. cis-3-Chloroallyl aldehyde + H2O <=> cis-3-Chloroacrylic acid + 2 H+ (R05238, EC 1.2.1.3). Catalysed by aldehyde dehydrogenase (NAD+): LPB138_01725.
